Pyrimidine degradation in Ferroplasma acidarmanus Fer1

Genome GCF_000152265.2 (Thermoplasmatota); 2 of 7 orthologous groups present.

- PncA, Ureidoacrylate amidohydrolase (COG1335; EC 3.5.1.110): FACI_RS07575 (WP_009887555.1, 191 aa), FACI_RS08135 (WP_009887671.1, 211 aa), FACI_RS09265 (WP_009887939.1, 180 aa)
  (1) (Z)-3-ureidoacrylate + H2O + H(+) = (Z)-3-aminoacrylate + NH4(+) + CO2. (2) (Z)-2-methylureidoacrylate + H2O + H(+) = (Z)-2-methylaminoacrylate + NH4(+) + CO2
- NfnB, Malonic semialdehyde reductase (COG0778; EC 1.1.1.298): FACI_RS02410 (WP_009886515.1, 221 aa)
  3-hydroxypropanoate + NADP(+) = 3-oxopropanoate + NADPH + H(+)
Not found in this genome: SsuD (COG2141), RidA (COG0251), YdfG (COG4221), RutF (COG1853), UraA (COG2233)
